# Monobactam biosynthesis - Chloroflexus aggregans
KEGG pathway cag00261
Organism: Chloroflexus aggregans (Prokaryotes > Bacteria > Chloroflexota > Chloroflexus)
The steps and any description are KEGG's general ones. This genome's genes are matched to them by orthology.
Class: Metabolism > Biosynthesis of other secondary metabolites

Monobactams are beta-lactam antibiotics containing a monocyclic beta-lactam nucleus, which is structurally different from penicillin and cephalosporin core structures with another fused ring. This diagram shows biosynthesis of nocardicin A, a naturally occurring monobactam, via the pentapeptide formed by condensation of L-4-hydroxyphenylglycine (L-pHPG), L-arginine and L-serine. Other naturally occurring monobactams are also shown but the biosynthetic pathway is not yet fully characterized. Sulfazecin and other 3-aminomonobactamic acid derivatives are derived from serine or threonine, and tabtoxinine-beta-lactam is a phytotoxin. Aztreonam, a synthetic monobactam originally isolated as SQ 26,180 from Chromobacterium violaceum, is the first clinically used monobactam.

Reactions
L-Aspartate => 4-Phospho-L-aspartate. ATP + L-Aspartate <=> ADP + 4-Phospho-L-aspartate (R00480, EC 2.7.2.4). Catalysed by aspartate kinase: Cagg_1820.
Sulfate => Adenylyl sulfate. ATP + Sulfate <=> Diphosphate + Adenylyl sulfate (R00529, EC 2.7.7.4). Catalysed by sulfate adenylyltransferase: Cagg_1550.
Pyruvate + L-Aspartate 4-semialdehyde => (2S,4S)-4-Hydroxy-2,3,4,5-tetrahydrodipicolinate. L-Aspartate 4-semialdehyde + Pyruvate <=> (2S,4S)-4-Hydroxy-2,3,4,5-tetrahydrodipicolinate + H2O (R10147, EC 4.3.3.7). Catalysed by 4-hydroxy-tetrahydrodipicolinate synthase: Cagg_1818.

Other genes on the map
Cagg_0148: aspartate-semialdehyde dehydrogenase [K00133; EC 1.2.1.11]
